Pathway: IL-17 signaling pathway - Pteropus alecto (black flying fox)
KEGG pathway pale04657
Organism: Pteropus alecto (black flying fox) (Eukaryotes > Animals > Mammals > Chiroptera)
Genes are placed on KEGG's reference pathway by orthology. The organism may not use every step.
Class: Organismal Systems > Immune system

## Interactions and regulation (reference wiring, genes placed by orthology)
- Key: -> activation, -| inhibition, => induced expression, =| repressed expression, --- binding, -+- dissociation, ..> indirect effect, -/- lost interaction, ... state change.
- IL25 -> the complex of IL17RA + IL17RB
- the complex of IL17RA + IL17RB -> TRADD; the complex of TRAF6 + TRAF3IP2
- TRADD -> FADD
- FADD -> CASP3/CASP8
- the complex of TRAF6 + TRAF3IP2 -> NFKB1/RELA; FOS group (FOS, FOSB, JUN, FOSL1) (indirect effect)
- FOS group => IL4; IL5; IL13; CCL17; CCL11
- NFKB1/RELA => IL4; IL5; IL13; CCL17; CCL11
- TRAF3IP2 -> IL17A; IL17RA
- IL17A -> the complex of IL17RA + IL17RC
- the complex of IL17RA + IL17RC -> MAPK3/MAPK1; GSK3B (indirect effect)
- the complex of IL17RA + IL17RC --- TRAF3IP2
- TRAF3IP2 -> the complex of TRAF5 + TRAF2
- TRAF3IP2 -> TRAF6 (ubiquitination)
- TRAF6 -> the complex of MAP3K7 + TAB3 + TAB2; CEBPB
- TRAF6 -> MAPK13 group (MAPK13, MAPK11, MAPK12, MAPK14, MAPK10, MAPK9, MAPK8, MAPK3, MAPK1, MAPK6, MAPK4, MAPK7, MAPK15) (indirect effect)
- the complex of MAP3K7 + TAB3 + TAB2 -> the complex of IKBKB + CHUK + IKBKG (phosphorylation)
- the complex of IKBKB + CHUK + IKBKG phosphorylates NFKBIA
- MAPK13 group -> FOS group
- FOS group => 102886142 [CXCL1_2_3]/102886385 [CXCL1_2_3]/102893266 [CXCL1_2_3]; 102892780 [CXCL5_6]; CXCL8; CXCL10; 102883786 [CCL2]; CCL20; IL6; TNF; PTGS2; CSF3; CSF2; MUC5B; S100A7/102880047 [S100A7]; S100A8; S100A9; LCN2; MMP1; 102886139 [MMP3]; MMP9; MMP13
- CEBPB => 102886142 [CXCL1_2_3]/102886385 [CXCL1_2_3]/102893266 [CXCL1_2_3]; 102892780 [CXCL5_6]; CXCL8; CXCL10; 102883786 [CCL2]; CCL20; IL6; TNF; PTGS2; CSF3; CSF2; MUC5B; S100A7/102880047 [S100A7]; S100A8; S100A9; LCN2; MMP1; 102886139 [MMP3]; MMP9; MMP13
- the complex of TRAF5 + TRAF2 -> ELAVL1
- the complex of TRAF5 + TRAF2 -| SRSF1
- GSK3B -| CEBPB (phosphorylation)
- MAPK3/MAPK1 -| CEBPB (phosphorylation)
- TRAF3 -| the complex of IL17RA + IL17RC
- the complex of TNFAIP3 + ANAPC5 -| TRAF6
- the complex of TNFAIP3 + ANAPC5 --- the complex of IL17RA + IL17RC
- TBK1 -| TRAF3IP2 (phosphorylation)
- NFKB1/RELA => 102886142 [CXCL1_2_3]/102886385 [CXCL1_2_3]/102893266 [CXCL1_2_3]; 102892780 [CXCL5_6]; CXCL8; CXCL10; 102883786 [CCL2]; CCL20; IL6; TNF; PTGS2; CSF3; CSF2; MUC5B; S100A7/102880047 [S100A7]; S100A8; S100A9; LCN2; MMP1; 102886139 [MMP3]; MMP9; MMP13
- NFKB1/RELA -+- NFKBIA
- IL17F -> the complex of IL17RA + IL17RC
- TRAF4 -| TRAF3IP2
- IKBKE -> TRAF3IP2 (phosphorylation)
- USP25 -| TRAF6; the complex of TRAF5 + TRAF2
- IL17C -> the complex of IL17RA + IL17RE
- the complex of IL17RA + IL17RE -> the complex of TRAF6 + TRAF3IP2
- the complex of TRAF6 + TRAF3IP2 -> NFKB1/RELA; FOS group (indirect effect)
- FOS group => IL1B; IFNG
- NFKB1/RELA => IL1B; IFNG
- IL17B -> IL17RB
- IL17RB -> the complex of TRAF6 + TRAF3IP2
- the complex of TRAF6 + TRAF3IP2 -> NFKB1/RELA; FOS group (indirect effect)

## Genes
- MMP1 (102893881): interstitial collagenase [K01388; EC 3.4.24.7]
- 102886139: stromelysin-1 [K01394; EC 3.4.24.17]
- MMP9 (102889517): matrix metalloproteinase-9 [K01403; EC 3.4.24.35]
- CASP3 (102897289): caspase-3 [K02187; EC 3.4.22.56]
- FADD (102892511): FAS-associated death domain protein [K02373]
- NFKB1 (102880692): nuclear factor NF-kappa-B p105 subunit isoform X1 [K02580]
- GSK3B (102882441): glycogen synthase kinase-3 beta isoform X4 [K03083; EC 2.7.11.26]
- TNF (102887632): tumor necrosis factor [K03156]
- TRADD (102893401): tumor necrosis factor receptor type 1-associated DEATH domain protein [K03171]
- TRAF2 (102889343): TNF receptor-associated factor 2 isoform X1 [K03173; EC 2.3.2.27]
- TRAF3 (102881091): TNF receptor-associated factor 3 [K03174]
- TRAF6 (102886476): TNF receptor-associated factor 6 isoform X1 [K03175; EC 2.3.2.27]
- ANAPC5 (102884397): anaphase-promoting complex subunit 5 isoform X2 [K03352]
- HSP90AA1 (102879632): heat shock protein HSP 90-alpha [K04079]
- HSP90AB1 (102887985): heat shock protein HSP 90-beta [K04079]
- MAPK3 (102885749): mitogen-activated protein kinase 3 [K04371; EC 2.7.11.24]
- MAPK1 (102895390): mitogen-activated protein kinase 1 [K04371; EC 2.7.11.24]
- FOS (102891428): proto-oncogene c-Fos [K04379]
- CASP8 (102878181): caspase-8 [K04398; EC 3.4.22.61]
- TAB2 (102898592): TGF-beta-activated kinase 1 and MAP3K7-binding protein 2 [K04404]
- MAP3K7 (102882452): mitogen-activated protein kinase kinase kinase 7 isoform X1 [K04427; EC 2.7.11.25]
- MAPK10 (102885064): mitogen-activated protein kinase 10 isoform X5 [K04440; EC 2.7.11.24]
- MAPK9 (102890689): mitogen-activated protein kinase 9 isoform X1 [K04440; EC 2.7.11.24]
- MAPK8 (102892777): mitogen-activated protein kinase 8 isoform X1 [K04440; EC 2.7.11.24]
- MAPK13 (102877720): mitogen-activated protein kinase 13 [K04441; EC 2.7.11.24]
- MAPK11 (102888602): mitogen-activated protein kinase 11 isoform X1 [K04441; EC 2.7.11.24]
- MAPK12 (102888845): mitogen-activated protein kinase 12 isoform X1 [K04441; EC 2.7.11.24]
- MAPK14 (102895900): mitogen-activated protein kinase 14 isoform X1 [K04441; EC 2.7.11.24]
- JUN (102896121): transcription factor AP-1 [K04448]
- MAPK7 (102897014): mitogen-activated protein kinase 7 isoform X2 [K04464; EC 2.7.11.24]
- CHUK (102879469): inhibitor of nuclear factor kappa-B kinase subunit alpha [K04467; EC 2.7.11.10]
- FOSL1 (102884316): fos-related antigen 1 isoform X1 [K04502]
- IL1B (102893238): interleukin-1 beta [K04519]
- IFNG (102882436): interferon gamma precursor [K04687]
- NFKBIA (102891056): NF-kappa-B inhibitor alpha [K04734]
- RELA (102878395): transcription factor p65 [K04735]
- IL17RA (102885628): interleukin-17 receptor A [K05164]
- IL17RB (102891713): interleukin-17 receptor B isoform X1 [K05165]
- IL17RC (102886515): interleukin-17 receptor C isoform X9 [K05166]
- IL17RE (102886257): interleukin-17 receptor E [K05168]
- IL6 (102895746): interleukin-6 [K05405]
- TBK1 (102878859): serine/threonine-protein kinase TBK1 isoform X1 [K05410; EC 2.7.11.10]
- CSF3 (102882020): granulocyte colony-stimulating factor isoform X1 [K05423]
- CSF2 (102893042): granulocyte-macrophage colony-stimulating factor [K05427]
- IL5 (102890771): interleukin-5 [K05428]
- IL4 (102890025): interleukin-4 [K05430]
- IL13 (102890275): interleukin-13 [K05435]
- IL17A (102898906): interleukin-17A [K05489]
- IL17B (102884720): interleukin-17B [K05490]
- IL17C (102893232): interleukin-17C [K05491]
- IL25 (102892597): interleukin-25 [K05493]
- IL17F (102898656): interleukin-17F [K05494]
- 102886142: C-X-C motif chemokine 1/2/3 [K05505]
- 102886385: C-X-C motif chemokine 1/2/3 [K05505]
- 102893266: C-X-C motif chemokine 1/2/3 [K05505]
- 102892780: C-X-C motif chemokine 5/6 [K05506]
- MAPK6 (102881922): mitogen-activated protein kinase 6 [K06855; EC 2.7.11.24]
- MAPK4 (102895102): LOW QUALITY PROTEIN: mitogen-activated protein kinase 4 [K06855; EC 2.7.11.24]
- IKBKB (102893261): inhibitor of nuclear factor kappa-B kinase subunit beta isoform X1 [K07209; EC 2.7.11.10]
- IKBKG (102880203): NF-kappa-B essential modulator isoform X1 [K07210]
- IKBKE (102889768): inhibitor of nuclear factor kappa-B kinase subunit epsilon [K07211; EC 2.7.11.10]
- MMP13 (102886632): matrix metalloproteinase-13 (collagenase 3) [K07994; EC 3.4.24.-]
- FOSB (102892179): protein fosB [K09029]
- HSP90B1 (102889156): endoplasmin [K09487]
- TRAF4 (102896659): TNF receptor-associated factor 4 [K09848]
- TRAF5 (102879730): TNF receptor-associated factor 5 isoform X1 [K09849]
- CXCL8 (102892534): interleukin-8 [K10030]
- CEBPB (102885783): CCAAT/enhancer-binding protein beta [K10048]
- USP25 (102887983): ubiquitin carboxyl-terminal hydrolase 25 isoform X1 [K11849; EC 3.4.19.12]
- TNFAIP3 (102887009): tumor necrosis factor alpha-induced protein 3 [K11859; EC 3.4.19.12]
- PTGS2 (102886561): prostaglandin G/H synthase 2 [K11987; EC 1.14.99.1]
- CXCL10 (102880650): C-X-C motif chemokine 10 [K12671]
- TAB3 (102893268): TGF-beta-activated kinase 1 and MAP3K7-binding protein 3 isoform X1 [K12793]
- SRSF1 (102881430): serine/arginine-rich splicing factor 1 [K12890]
- ELAVL1 (102891391): ELAV-like protein 1 [K13088]
- MUC5B (107195606): mucin-5 [K13908]
- 102883786: C-C motif chemokine 2 [K14624]
- CCL20 (102889711): C-C motif chemokine 20 isoform X1 [K14625]
- CCL11 (102897570): LOW QUALITY PROTEIN: eotaxin [K16597]
- MAPK15 (102883986): mitogen-activated protein kinase 15 isoform X4 [K19603; EC 2.7.11.24]
- CCL17 (102890148): C-C motif chemokine 17 [K21083]
- TRAF3IP2 (102896596): adapter protein CIKS isoform X1 [K21124]
- 102880047: protein S100-A7 [K21126]
- S100A7 (102883953): protein S100-A7 [K21126]
- S100A8 (102884200): protein S100-A8 [K21127]
- S100A9 (102884703): protein S100-A9 [K21128]
- LCN2 (102883935): lipocalin 2 [K21129]
